Pathway: Pyruvate metabolism - Thiosulfatimonas sediminis
KEGG pathway tse00620
Organism: Thiosulfatimonas sediminis (Prokaryotes > Bacteria > other Gammaproteobacteria > Thiosulfatimonas)
The steps and any description are KEGG's general ones. This genome's genes are matched to them by orthology.
Class: Metabolism > Carbohydrate metabolism

Pyruvate oxidation, pyruvate => acetyl-CoA (module M00307, complete in this genome):
Step 1: Pyruvate + Thiamin diphosphate => 2-(alpha-Hydroxyethyl)thiamine diphosphate. Pyruvate + Thiamin diphosphate <=> 2-(alpha-Hydroxyethyl)thiamine diphosphate + CO2 (R00014, EC 1.2.4.1). Catalysed by pyruvate dehydrogenase E1 component: aceE (THMIRHAS_11450).
Step 2: 2-(alpha-Hydroxyethyl)thiamine diphosphate + Enzyme N6-(lipoyl)lysine <=> [Dihydrolipoyllysine-residue acetyltransferase] S-acetyldihydrolipoyllysine + Thiamin diphosphate (R03270, EC 1.2.4.1). Catalysed by pyruvate dehydrogenase E1 component: aceE.
Step 3: [Dihydrolipoyllysine-residue acetyltransferase] S-acetyldihydrolipoyllysine <=> Acetyl-CoA + Enzyme N6-(dihydrolipoyl)lysine. Acetyl-CoA + Enzyme N6-(dihydrolipoyl)lysine <=> CoA + [Dihydrolipoyllysine-residue acetyltransferase] S-acetyldihydrolipoyllysine (R02569, EC 2.3.1.12). Catalysed by pyruvate dehydrogenase E2 component (dihydrolipoyllysine-residue acetyltransferase): THMIRHAS_11460.
- Alternative to steps 1-3: Pyruvate => Acetyl-CoA. Pyruvate + CoA + NAD+ <=> Acetyl-CoA + CO2 + NADH + H+ (R00209, EC 1.2.1.104). Catalysed by pyruvate dehydrogenase E1 component: aceE; dihydrolipoyl dehydrogenase: THMIRHAS_08600, lpdA (THMIRHAS_11470); pyruvate dehydrogenase E2 component (dihydrolipoyllysine-residue acetyltransferase): THMIRHAS_11460.
Step 4: Enzyme N6-(dihydrolipoyl)lysine <=> Enzyme N6-(lipoyl)lysine. Enzyme N6-(dihydrolipoyl)lysine + NAD+ <=> Enzyme N6-(lipoyl)lysine + NADH + H+ (R07618, EC 1.8.1.4). Catalysed by dihydrolipoyl dehydrogenase: THMIRHAS_08600, lpdA.

Further reactions:
- Phosphoenolpyruvate => Oxaloacetate. Orthophosphate + Oxaloacetate <=> H2O + Phosphoenolpyruvate + CO2 (R00345, EC 4.1.1.31). Catalysed by phosphoenolpyruvate carboxylase: ppc (THMIRHAS_08550).
- Pyruvate <=> Phosphoenolpyruvate. ATP + Pyruvate + H2O <=> AMP + Phosphoenolpyruvate + Orthophosphate (R00199, EC 2.7.9.2). Catalysed by pyruvate, water dikinase: ppsA (THMIRHAS_19440).
- Phosphoenolpyruvate => Pyruvate. ATP + Pyruvate <=> ADP + Phosphoenolpyruvate (R00200, EC 2.7.1.40). Catalysed by pyruvate kinase: pyk-2 (THMIRHAS_02920).
- Acetate <=> Acetyl adenylate. ATP + Acetate <=> Diphosphate + Acetyl adenylate (R00316, EC 6.2.1.1). Catalysed by acetyl-CoA synthetase: acsA (THMIRHAS_14080).
- Acetyl adenylate <=> Acetyl-CoA. Acetyl adenylate + CoA <=> AMP + Acetyl-CoA (R00236, EC 6.2.1.1). Catalysed by acetyl-CoA synthetase: acsA.
- Acetyl-CoA => Malonyl-CoA. ATP + Acetyl-CoA + HCO3- <=> ADP + Orthophosphate + Malonyl-CoA (R00742, EC 6.4.1.2). Catalysed by acetyl-CoA carboxylase, biotin carboxylase subunit: accC (THMIRHAS_20430); acetyl-CoA carboxylase carboxyl transferase subunit alpha: accA (THMIRHAS_12900); acetyl-CoA carboxylase carboxyl transferase subunit beta: accD (THMIRHAS_17510); acetyl-CoA carboxylase biotin carboxyl carrier protein: accB (THMIRHAS_20420).
- Acetyl-CoA => alpha-Isopropylmalate. alpha-Isopropylmalate + CoA <=> Acetyl-CoA + 3-Methyl-2-oxobutanoic acid + H2O (R01213, EC 2.3.3.13). Catalysed by 2-isopropylmalate synthase: leuA-2 (THMIRHAS_00300), leuA (THMIRHAS_18700).
- (R)-Lactate <=> Pyruvate. (R)-Lactate + NAD+ <=> Pyruvate + NADH + H+ (R00704, EC 1.1.1.28). Catalysed by D-lactate dehydrogenase: ldhA (THMIRHAS_23370).
- Phosphoenolpyruvate => Pyruvate. Nucleoside triphosphate + Pyruvate <=> NDP + Phosphoenolpyruvate (R02320, EC 2.7.1.40). Catalysed by pyruvate kinase: pyk-2.
- (S)-Malate <=> Fumarate. (S)-Malate <=> Fumarate + H2O (R01082, EC 4.2.1.2). Catalysed by fumarate hydratase, class II: fumC (THMIRHAS_15590).
- (S)-Malate <=> Oxaloacetate. (S)-Malate + FAD <=> Oxaloacetate + FADH2 (R01257, EC 1.1.5.4). Catalysed by malate dehydrogenase (quinone): mqo (THMIRHAS_03440).
- (R)-S-Lactoylglutathione => (R)-Lactate. (R)-S-Lactoylglutathione + H2O <=> Glutathione + (R)-Lactate (R01736, EC 3.1.2.6). Catalysed by hydroxyacylglutathione hydrolase: gloB (THMIRHAS_11190).
- (R)-S-Lactoylglutathione <=> Methylglyoxal. (R)-S-Lactoylglutathione <=> Glutathione + Methylglyoxal (R02530, EC 4.4.1.5). Catalysed by lactoylglutathione lyase: gloA (THMIRHAS_17940).

Modules complete in this genome:
- Pyruvate oxidation, pyruvate => acetyl-CoA (M00307)
